A KEGG organism pathway
Organism: Marilutibacter alkalisoli (Prokaryotes > Bacteria > other Gammaproteobacteria > Marilutibacter)
Genes are placed on KEGG's reference pathway by orthology. The organism may not use every step.

Reaction sequence 1
1. D-Fructose 6-phosphate + D-Glyceraldehyde 3-phosphate <=> D-Erythrose 4-phosphate + D-Xylulose 5-phosphate (R01067, EC 2.2.1.1). Catalysed by transketolase: tkt (FKV23_03025).
2. D-Erythrose 4-phosphate + D-Fructose 6-phosphate <=> Sedoheptulose 7-phosphate + D-Glyceraldehyde 3-phosphate. Sedoheptulose 7-phosphate + D-Glyceraldehyde 3-phosphate <=> D-Erythrose 4-phosphate + D-Fructose 6-phosphate (R08575, EC 2.2.1.2). Catalysed by transaldolase: tal (FKV23_15330).
3. Sedoheptulose 7-phosphate + D-Glyceraldehyde 3-phosphate <=> D-Ribose 5-phosphate + D-Xylulose 5-phosphate (R01641, EC 2.2.1.1). Catalysed by transketolase: tkt.
4. D-Xylulose 5-phosphate <=> D-Ribulose 5-phosphate. D-Ribulose 5-phosphate <=> D-Xylulose 5-phosphate (R01529, EC 5.1.3.1). Catalysed by ribulose-phosphate 3-epimerase: FKV23_13965.
5. D-Ribulose 5-phosphate <=> D-Ribose 5-phosphate. D-Ribose 5-phosphate <=> D-Ribulose 5-phosphate (R01056, EC 5.3.1.6). Catalysed by ribose 5-phosphate isomerase A: rpiA (FKV23_02755).

Reaction sequence 2
1. beta-D-Glucose 6-phosphate => D-Glucono-1,5-lactone 6-phosphate. beta-D-Glucose 6-phosphate + NADP+ <=> D-Glucono-1,5-lactone 6-phosphate + NADPH + H+ (R02736, EC 1.1.1.363, 1.1.1.49). Catalysed by glucose-6-phosphate 1-dehydrogenase: zwf (FKV23_16185).
2. D-Glucono-1,5-lactone 6-phosphate => 6-Phospho-D-gluconate. D-Glucono-1,5-lactone 6-phosphate + H2O <=> 6-Phospho-D-gluconate (R02035, EC 3.1.1.31). Catalysed by 6-phosphogluconolactonase: pgl (FKV23_16180).
3. 6-Phospho-D-gluconate => 2-Dehydro-3-deoxy-6-phospho-D-gluconate. 6-Phospho-D-gluconate <=> 2-Dehydro-3-deoxy-6-phospho-D-gluconate + H2O (R02036, EC 4.2.1.12). Catalysed by phosphogluconate dehydratase: FKV23_16175.
4. 2-Dehydro-3-deoxy-6-phospho-D-gluconate <=> D-Glyceraldehyde 3-phosphate + Pyruvate (R05605, EC 4.1.2.14). Catalysed by 2-dehydro-3-deoxyphosphogluconate aldolase / (4S)-4-hydroxy-2-oxoglutarate aldolase: eda (FKV23_16170).

Reaction sequence 3 (genes listed for only part of it)
1. beta-D-Glucose 6-phosphate => D-Glucono-1,5-lactone 6-phosphate. Reaction R02736 (zwf), as in step 1 of reaction sequence 2. Alternatively: beta-D-Glucose 6-phosphate + NAD+ <=> D-Glucono-1,5-lactone 6-phosphate + NADH + H+ (R10907, EC 1.1.1.363). Catalysed by glucose-6-phosphate 1-dehydrogenase: zwf.
2. D-Glucono-1,5-lactone 6-phosphate => 6-Phospho-D-gluconate. Reaction R02035 (pgl), as in step 2 of reaction sequence 2.
3. 6-Phospho-D-gluconate => D-Ribulose 5-phosphate. Reaction R01528 or R10221. No gene is listed for this step.
4. D-Ribulose 5-phosphate <=> D-Xylulose 5-phosphate. Reaction R01529 (FKV23_13965), as in step 4 of reaction sequence 1.
5. From the product of step 3: D-Ribulose 5-phosphate <=> D-Ribose 5-phosphate. Reaction R01056 (rpiA), as in step 5 of reaction sequence 1.
6. D-Ribose 5-phosphate + D-Xylulose 5-phosphate <=> Sedoheptulose 7-phosphate + D-Glyceraldehyde 3-phosphate. Reaction R01641 (tkt), as in step 3 of reaction sequence 1.
7. Sedoheptulose 7-phosphate + D-Glyceraldehyde 3-phosphate <=> D-Erythrose 4-phosphate + D-Fructose 6-phosphate. Reaction R08575 (tal), as in step 2 of reaction sequence 1.
8. D-Erythrose 4-phosphate + D-Xylulose 5-phosphate <=> D-Fructose 6-phosphate + D-Glyceraldehyde 3-phosphate. Reaction R01067 (tkt), as in step 1 of reaction sequence 1.
9. D-Fructose 6-phosphate <=> alpha-D-Glucose 6-phosphate. alpha-D-Glucose 6-phosphate <=> D-Fructose 6-phosphate (R13199, EC 5.3.1.9). Catalysed by glucose-6-phosphate isomerase: FKV23_06465.
10. alpha-D-Glucose 6-phosphate <=> beta-D-Glucose 6-phosphate (R02739, EC 5.3.1.9). Catalysed by glucose-6-phosphate isomerase: FKV23_06465.

Further reactions
  D-Fructose 6-phosphate => D-Fructose 1,6-bisphosphate. ATP + D-Fructose 6-phosphate <=> ADP + D-Fructose 1,6-bisphosphate (R00756, EC 2.7.1.11). Catalysed by ATP-dependent phosphofructokinase / diphosphate-dependent phosphofructokinase: FKV23_02660.
  D-Fructose 1,6-bisphosphate <=> D-Glyceraldehyde 3-phosphate. D-Fructose 1,6-bisphosphate <=> Glycerone phosphate + D-Glyceraldehyde 3-phosphate (R01068, EC 4.1.2.13). Catalysed by fructose-bisphosphate aldolase, class I: FKV23_03205.
  D-Ribose 5-phosphate <=> 5-Phospho-alpha-D-ribose 1-diphosphate. ATP + D-Ribose 5-phosphate <=> AMP + 5-Phospho-alpha-D-ribose 1-diphosphate (R01049, EC 2.7.6.1). Catalysed by ribose-phosphate pyrophosphokinase: FKV23_11930.
  2-Dehydro-3-deoxy-D-gluconate => 2-Dehydro-3-deoxy-6-phospho-D-gluconate. ATP + 2-Dehydro-3-deoxy-D-gluconate <=> ADP + 2-Dehydro-3-deoxy-6-phospho-D-gluconate (R01541, EC 2.7.1.45). Catalysed by 2-dehydro-3-deoxygluconokinase: FKV23_01385.
  D-Fructose 6-phosphate <=> D-Fructose 1,6-bisphosphate. Diphosphate + D-Fructose 6-phosphate <=> Orthophosphate + D-Fructose 1,6-bisphosphate (R00764, EC 2.7.1.90). Catalysed by ATP-dependent phosphofructokinase / diphosphate-dependent phosphofructokinase: FKV23_02660.
  D-Fructose 1,6-bisphosphate => D-Fructose 6-phosphate. D-Fructose 1,6-bisphosphate + H2O <=> D-Fructose 6-phosphate + Orthophosphate (R00762, EC 3.1.3.11). Catalysed by fructose-1,6-bisphosphatase I: FKV23_00100.
  alpha-D-Glucose 6-phosphate <=> beta-D-Fructose 6-phosphate (R02740, EC 5.3.1.9). Catalysed by glucose-6-phosphate isomerase: FKV23_06465.
  D-Ribose <=> D-Ribose 5-phosphate. ATP + D-Ribose <=> ADP + D-Ribose 5-phosphate (R01051, EC 2.7.1.15). Catalysed by ribokinase: FKV23_03500.
  alpha-D-Ribose 1-phosphate <=> D-Ribose 5-phosphate (R01057, EC 5.4.2.2). Catalysed by phosphomannomutase / phosphoglucomutase: FKV23_00970.
  Deoxyribose <=> 2-Deoxy-D-ribose 5-phosphate. 2-Deoxy-D-ribose 5-phosphate + ADP <=> Deoxyribose + ATP (R02750, EC 2.7.1.15). Catalysed by ribokinase: FKV23_03500.

The pathway described above: Pentose phosphate pathway - Marilutibacter alkalisoli
KEGG pathway lyj00030
Class: Metabolism > Carbohydrate metabolism

Modules complete in this genome
  PRPP biosynthesis, ribose-5P => PRPP (M00005)
  Pentose phosphate pathway, non-oxidative phase, fructose-6P => ribose-5P (M00007)
  Entner-Doudoroff pathway, glucose-6P => glyceraldehyde-3P + pyruvate (M00008)
